Cobalamin transport and metabolism - Shinella sp. HZN7
KEGG pathway shz04980
Organism: Shinella sp. HZN7 (Prokaryotes > Bacteria > Alphaproteobacteria > Shinella)
Projected from a reference pathway through KEGG orthologs, so not all of it need apply to this organism.
Class: Organismal Systems > Digestive system

[Interactions and regulation (reference wiring, genes placed by orthology)]
shn_17815 [MMAB] activates Cob(II)alamin by binding.
Cobamide coenzyme activates shn_26785 [MUT].
Cobamide coenzyme binds shn_26750 [MMAA].
shn_26750 [MMAA] binds shn_26785 [MUT].

[Genes]
shn_17815: ATP:cob(I)alamin adenosyltransferase [K00798; EC 2.5.1.17]
shn_26750: LAO/AO ABC transporter ATP-binding protein [K07588; EC 3.6.5.-]
shn_26785: methylmalonyl-CoA mutase [K01847; EC 5.4.99.2]
shn_10510: methionine synthase I [K00548; EC 2.1.1.13]
shn_10605: methyltetrahydrofolate--corrinoid methyltransferase [K00548; EC 2.1.1.13]
shn_19545: methionine synthase [K00548; EC 2.1.1.13]
